Organism: Eudyptula minor. Proteins placed by automatic annotation (unreviewed entries).

Member: heparosan-N-sulfate-glucuronate 5-epimerase (EC 5.1.3.17). Genes: Glce_0 (FQV19_0017175, A0A8J4IXA6), Glce_1 (FQV19_0017473, A0A8J4N217)
  [heparosan-N-sulfate](n) = [heparan-N-sulfate](n) [RHEA:20197]
Member: [heparan sulfate]-glucosamine N-sulfotransferase (EC 2.8.2.8). Genes: NDST1 (FQV19_0009404, A0A8J4KAF3)
  alpha-D-glucosaminyl-[heparan sulfate](n) + 3'-phosphoadenylyl sulfate = N-sulfo-alpha-D-glucosaminyl-[heparan sulfate](n) + adenosine 3',5'-bisphosphate + 2 H(+) [RHEA:21980]
Other members. Genes: NDST4 (FQV19_0005054, A0A8J4IWJ8), NDST2 (FQV19_0002504, A0A8J4N0Q6)

Pathway: heparin biosynthesis (glycan metabolism) in Eudyptula minor.
